EMBL GEMs Streptomyces alboflavus MDJK44: Fatty Acid Degradation
Organism: Streptomyces alboflavus MDJK44
3 reactions and 6 genes.
The model file names no subsystems; reactions are grouped by the subsystem or pathway that their identifiers have in BiGG, VMH, KEGG or MetaCyc, so a group may be only a fragment of its pathway.

1. Acyl-CoA dehydrogenase (butanoyl-CoA), EC 1.3.99.2
   Crotonoyl-CoA + H+ + Nicotinamide adenine dinucleotide - reduced -> Butanoyl-CoA + Nicotinamide adenine dinucleotide  (cytosol)
   Genes: WP_087884209.1 or WP_087884390.1 or WP_087887453.1

2. Acyl-CoA dehydrogenase (hexanoyl-CoA), EC 1.3.1.44
   H+ + Trans-Hex-2-enoyl-CoA + Nicotinamide adenine dinucleotide - reduced -> Hexanoyl-CoA (n-C6:0CoA) + Nicotinamide adenine dinucleotide  (cytosol)
   Genes: WP_087884390.1 or WP_087887453.1

3. Fatty acid  CoA ligase  tetradecanoate
   ATP + Coenzyme A + Tetradecanoate (n-C14:0) -> AMP + Diphosphate + Tetradecanoyl-CoA (n-C14:0CoA)  (cytosol)
   Genes: WP_087882798.1 or WP_087885239.1 or WP_087887929.1